Multi-process regulation > TOR (Target Of Rapamycin) signalling > TOR kinase substrates > TOR-dependent ribosomal protein S6 kinase (S6K)
Arabidopsis thaliana, MapMan bin assignment (PLAZA 5.0)

Identifier: 27.10.2.1
Parent bin: Multi-process regulation > TOR (Target Of Rapamycin) signalling > TOR kinase substrates

Genes assigned to this bin (2):
- PK1 (protein-serine kinase 1)
- S6K2 (serine/threonine protein kinase 2)
